A KEGG organism pathway
Organism: Ilyobacter polytropus (Prokaryotes > Bacteria > Fusobacteriota > Ilyobacter)
The steps and any description are KEGG's general ones. This genome's genes are matched to them by orthology.

## Reaction sequence 1 (genes listed for only part of it)
Step 1: GTP => 2,5-Diamino-6-(5-phospho-D-ribosylamino)pyrimidin-4(3H)-one. GTP + 4 H2O <=> Formate + 2,5-Diamino-6-(5-phospho-D-ribosylamino)pyrimidin-4(3H)-one + 2 Orthophosphate (R00425, EC 3.5.4.25). Catalysed by 3,4-dihydroxy 2-butanone 4-phosphate synthase / GTP cyclohydrolase II: GTP cyclohydrolase II (Ilyop_2022).
Step 2: 2,5-Diamino-6-(5-phospho-D-ribosylamino)pyrimidin-4(3H)-one => 5-Amino-6-(5'-phosphoribosylamino)uracil. 2,5-Diamino-6-(5-phospho-D-ribosylamino)pyrimidin-4(3H)-one + H2O <=> 5-Amino-6-(5'-phosphoribosylamino)uracil + Ammonia (R03459, EC 3.5.4.26). Catalysed by diaminohydroxyphosphoribosylaminopyrimidine deaminase / 5-amino-6-(5-phosphoribosylamino)uracil reductase: Ilyop_2020.
Step 3: 5-Amino-6-(5'-phosphoribosylamino)uracil => 5-Amino-6-(5'-phospho-D-ribitylamino)uracil. 5-Amino-6-(5'-phospho-D-ribitylamino)uracil + NADP+ <=> 5-Amino-6-(5'-phosphoribosylamino)uracil + NADPH + H+ (R03458, EC 1.1.1.193). Catalysed by diaminohydroxyphosphoribosylaminopyrimidine deaminase / 5-amino-6-(5-phosphoribosylamino)uracil reductase: Ilyop_2020.
Step 4: 5-Amino-6-(5'-phospho-D-ribitylamino)uracil => 5-Amino-6-(1-D-ribitylamino)uracil. Reaction R07280. No gene is listed for this step.
Step 5: New starting compound: D-Ribulose 5-phosphate => L-3,4-Dihydroxybutan-2-one 4-phosphate. D-Ribulose 5-phosphate <=> L-3,4-Dihydroxybutan-2-one 4-phosphate + Formate (R07281, EC 4.1.99.12). Catalysed by 3,4-dihydroxy 2-butanone 4-phosphate synthase / GTP cyclohydrolase II: GTP cyclohydrolase II.
Step 6: 5-Amino-6-(1-D-ribitylamino)uracil + L-3,4-Dihydroxybutan-2-one 4-phosphate => 6,7-Dimethyl-8-(D-ribityl)lumazine. 5-Amino-6-(1-D-ribitylamino)uracil + L-3,4-Dihydroxybutan-2-one 4-phosphate <=> 6,7-Dimethyl-8-(D-ribityl)lumazine + 2 H2O + Orthophosphate (R04457, EC 2.5.1.78). Catalysed by 6,7-dimethyl-8-ribityllumazine synthase: Ilyop_2019.
Step 7: 6,7-Dimethyl-8-(D-ribityl)lumazine => Riboflavin. 2 6,7-Dimethyl-8-(D-ribityl)lumazine <=> Riboflavin + 5-Amino-6-(1-D-ribitylamino)uracil (R00066, EC 2.5.1.9). Catalysed by riboflavin synthase: Ilyop_2021.
Step 8: Riboflavin => FMN. ATP + Riboflavin <=> ADP + FMN (R00549, EC 2.7.1.26). Catalysed by riboflavin kinase / FMN adenylyltransferase: Ilyop_0865.
Step 9: FMN => FAD. ATP + FMN <=> Diphosphate + FAD (R00161, EC 2.7.7.2). Catalysed by riboflavin kinase / FMN adenylyltransferase: Ilyop_0865.

## Further reactions
- Dimethylallyl diphosphate => Dimethylallyl phosphate. Dimethylallyl diphosphate + H2O <=> Dimethylallyl phosphate + Orthophosphate (R12896, EC 3.6.1.-). Catalysed by ADP-ribose diphosphatase: Ilyop_0960, Ilyop_1893.

This pathway is Riboflavin metabolism - Ilyobacter polytropus.
KEGG pathway ipo00740
Class: Metabolism > Metabolism of cofactors and vitamins
